Citric acid cycle in Brevibacterium casei S18
Subsystem of AGORA2 Brevibacterium casei S18, a genome-scale metabolic model of Brevibacterium casei S18, version 2.01. It holds 20 reactions and 21 genes.

reaction | equation | compartment | EC | gene rule | PMID
ACONTa: aconitase (half-reaction A, Citrate hydro-lyase) | Citrate <-> cis-Aconitate + H2O | cytosol | 4.2.1.3 | g.25726.CDS.1624 and g.25726.CDS.1624 | -
ACONTb: aconitase (half-reaction B, Isocitrate hydro-lyase) | cis-Aconitate + H2O <-> Isocitrate | cytosol | 4.2.1.3 | g.25726.CDS.1624 and g.25726.CDS.1624 | -
ICDHy: Isocitrate Dehydrogenase (NADP) | Isocitrate + NADP+ -> 2-Oxoglutarate + CO2 + NADPH | cytosol | 1.1.1.42 | 1229781.4.343_10.peg or 1229781.4.343_10.peg | -
r0163c: 2-oxoglutarate dehydrogenase | 2-Oxoglutarate + H+ + Thiamine diphosphate -> 3-Carboxy-1-hydroxypropyl-ThPP + CO2 | cytosol | 1.2.4.2 | 1229781.4.404_12_11.peg or 1229781.4.404_12_11.peg | -
3CARLPDH: 3-Carboxy-1-hydroxypropyl-ThPP:lipoamide | 3-Carboxy-1-hydroxypropyl-ThPP + lipoamide <-> S-Succinyldihydrolipoamide + Thiamine diphosphate | cytosol | 1.2.4.2 | 1229781.4.404_12_11.peg or 1229781.4.404_12_11.peg | -
ICL: Isocitrate lyase | Isocitrate -> glyoxylate + Succinate | cytosol | 4.1.3.1 | 1229781.4.1541_41.peg | -
SUCD1: succinate dehydrogenase | FAD + Succinate <-> FADH2 + Fumarate | cytosol | 1.3.5.2 | g.25726.CDS.2032 or g.25726.CDS.2319 or (g.25726.CDS.2409 and (g.25726.CDS.2837 or g.25726.CDS.1994) and unknown gene) | -
FRD7: fumarate reductase | Fumarate + Ubiquinol-8 -> Ubiquinone-8 + Succinate | cytosol | 1.3.99.1 | - | -
SUCDi: succinate dehydrogenase (irreversible) | Ubiquinone-8 + Succinate -> Fumarate + Ubiquinol-8 | cytosol | 1.3.5.2 | 1229781.4.2441_29.peg or 1229781.4.2442_33.peg | -
FUM: Fumarase | Fumarate + H2O <-> L-malate | cytosol | 4.2.1.2 | 1229781.4.229_36.peg | -
MALFADOi: (S)-Malate:FAD oxidoreductase, irreversible | FAD + L-malate -> FADH2 + Oxaloacetate | cytosol | - | g.25726.CDS.1705 or g.25726.CDS.314 | -
OAACLi: ITP oxaloacetate carboxy lyase adding ITP phosphoenolpyruvate forming, irreversible | ITP(3-) + Oxaloacetate -> CO2 + IDP(3-) + Phosphoenolpyruvate | cytosol | - | g.25726.CDS.1250 | -
OAASr: Oxaloacetate synthase, reversible | Citrate + CoA + H+ <-> Acetyl-CoA + H2O + Oxaloacetate | cytosol | 2.3.3.1, 2.3.3.3, 4.1.3.7 | 1229781.4.361.peg | -
MDH2: Malate dehydrogenase (ubiquinone 8 as acceptor) | L-malate + Ubiquinone-8 -> Oxaloacetate + Ubiquinol-8 | cytosol | 1.1.5.4 | 1229781.4.1795_40.peg or 1229781.4.75_40.peg | -
MDH3: Malate dehydrogenase (menaquinone 8 as acceptor) | L-malate + Menaquinone 8 -> Menaquinol 8 + Oxaloacetate | cytosol | 1.1.5.4 | 1229781.4.1795_40.peg or 1229781.4.75_40.peg | -
SUCDimq: succinate dehydrogenase (irreversible) (menaquinone8) | Menaquinone 8 + Succinate -> Fumarate + Menaquinol 8 | cytosol | - | 1229781.4.2441_29.peg or 1229781.4.2442_33.peg | -
SUCOAS: succinyl-CoA synthetase (ADP-forming) | ATP + CoA + Succinate <-> ADP + phosphate + Succinyl-CoA | cytosol | 6.2.1.5 | 1229781.4.2429_20.peg or 1229781.4.2430_21.peg | -
r0556ci: succinyl-CoA:enzyme N6-(dihydrolipoyl)lysine S-succinyltransferase, irreversible | dihydrolipoamide + Succinyl-CoA -> S-Succinyldihydrolipoamide + CoA | cytosol | - | 1229781.4.404_12_11.peg or 1229781.4.404_12_11.peg | -
CITL: Citrate Lyase | Citrate -> Acetate + Oxaloacetate | cytosol | 4.1.3.6 | g.25726.CDS.1058 | -
SUCD4: succinate dehyrdogenase | FADH2 + Ubiquinone-8 <-> FAD + Ubiquinol-8 | cytosol | 1.3.99.1 | ((g.25726.CDS.2837 or g.25726.CDS.1994) and g.25726.CDS.2409) or g.25726.CDS.2032 or g.25726.CDS.2319 | -

Genes: 1229781.4.404_12_11.peg, g.25726.CDS.1624, g.25726.CDS.1058, 1229781.4.229_36.peg, 1229781.4.343_10.peg, 1229781.4.1541_41.peg, g.25726.CDS.1705, g.25726.CDS.314, 1229781.4.1795_40.peg, 1229781.4.75_40.peg, g.25726.CDS.1250, 1229781.4.361.peg, g.25726.CDS.2032, g.25726.CDS.2319, g.25726.CDS.2409, g.25726.CDS.2837, g.25726.CDS.1994, 1229781.4.2441_29.peg, 1229781.4.2442_33.peg, 1229781.4.2429_20.peg, 1229781.4.2430_21.peg